A KEGG organism pathway
Organism: Lodderomyces beijingensis (Eukaryotes > Fungi > Ascomycetes > Pichiomycetes)
Derived from the reference map by orthology, which does not show that the pathway is active here.

## Reactions
* Formamide => Ammonia. Formamide + H2O <=> Formate + Ammonia (R00524, EC 3.5.1.49). Catalysed by formamidase: LODBEIA_P34420 (92208638).
* L-Asparagine => L-Aspartate. L-Asparagine + H2O <=> L-Aspartate + Ammonia (R00485, EC 3.5.1.1). Catalysed by L-asparaginase: LODBEIA_P19940 (92207190).
* 3-Cyano-L-alanine => gamma-Glutamyl-beta-cyanoalanine. 3-Cyano-L-alanine + L-Glutamate <=> gamma-Glutamyl-beta-cyanoalanine + H2O (R03970, EC 2.3.2.2). Catalysed by gamma-glutamyltranspeptidase / glutathione hydrolase: CIS2 (92208265), ECM38 (92210333).
* 3-Aminopropiononitrile => gamma-Glutamyl-beta-aminopropiononitrile. 3-Aminopropiononitrile + L-Glutamate <=> gamma-Glutamyl-beta-aminopropiononitrile + H2O (R03971, EC 2.3.2.2). Catalysed by gamma-glutamyltranspeptidase / glutathione hydrolase: CIS2, ECM38.
* Dhurrin => (S)-4-Hydroxymandelonitrile. Dhurrin + H2O <=> (S)-4-Hydroxymandelonitrile + beta-D-Glucose (R10035, EC 3.2.1.21). Catalysed by beta-glucosidase: BGL22 (92207143).
* Glycine <=> L-Serine. 5,10-Methylenetetrahydrofolate + Glycine + H2O <=> Tetrahydrofolate + L-Serine (R00945, EC 2.1.2.1). Catalysed by glycine hydroxymethyltransferase: SHM2 (92209269), LODBEIA_P60830 (92211279).
* Prunasin => Mandelonitrile. Prunasin + H2O <=> Mandelonitrile + D-Glucose (R02558, EC 3.2.1.21). Catalysed by beta-glucosidase: BGL22.
* Amygdalin => Prunasin. Prunasin + D-Glucose <=> Amygdalin + H2O (R02985, EC 3.2.1.21). Catalysed by beta-glucosidase: BGL22.
* Lotaustralin => (2R)-2-Hydroxy-2-methylbutanenitrile. Lotaustralin + H2O <=> (2R)-2-Hydroxy-2-methylbutanenitrile + beta-D-Glucose (R10039, EC 3.2.1.21). Catalysed by beta-glucosidase: BGL22.
* Linamarin => Acetone cyanohydrin. Linamarin + H2O <=> Acetone cyanohydrin + beta-D-Glucose (R10040, EC 3.2.1.21). Catalysed by beta-glucosidase: BGL22.

This pathway is Cyanoamino acid metabolism - Lodderomyces beijingensis.
KEGG pathway lbg00460
Class: Metabolism > Metabolism of other amino acids
